Carnitine biosynthesis in Cyanistes caeruleus

Class: Amine and polyamine biosynthesis. Proteins placed by automatic annotation (unreviewed entries).

Member: trimethyllysine dioxygenase (EC 1.14.11.8). Genes: TMLHE (A0A8C0ZI12)
  N(6),N(6),N(6)-trimethyl-L-lysine + 2-oxoglutarate + O2 = (3S)-3-hydroxy-N(6),N(6),N(6)-trimethyl-L-lysine + succinate + CO2 [RHEA:14181]
Member: gamma-butyrobetaine dioxygenase (EC 1.14.11.1). Genes: BBOX1 (A0A8C0V1H1)
  4-(trimethylamino)butanoate + 2-oxoglutarate + O2 = carnitine + succinate + CO2 [RHEA:24028]
